Organism: Desulfuribacillus alkaliarsenatis. Proteins placed by automatic annotation (unreviewed entries).

Sub-pathway: L-cysteine from L-serine
Step 1 of 2: serine O-acetyltransferase (EC 2.3.1.30). Genes: BHF68_12890 (A0A1E5G4L1)
  L-serine + acetyl-CoA = O-acetyl-L-serine + CoA [RHEA:24560]
Step 2 of 2: cysteine synthase (EC 2.5.1.47). Genes: BHF68_11905 (A0A1E5FYY2), BHF68_00780 (A0A1E5G511)
  O-acetyl-L-serine + hydrogen sulfide = L-cysteine + acetate [RHEA:14829]

Pathway: L-cysteine biosynthesis (amino-acid biosynthesis) in Desulfuribacillus alkaliarsenatis.
